EMBL GEMs Sediminispirochaeta smaragdinae DSM 11293: Cofactor and Prosthetic Group Biosynthesis
Organism: Sediminispirochaeta smaragdinae DSM 11293
80 reactions and 66 genes.
The model file names no subsystems; reactions are grouped by the subsystem or pathway that their identifiers have in BiGG, VMH, KEGG or MetaCyc, so a group may be only a fragment of its pathway.

1. 4-aminobenzoate synthase, EC 4.1.3.38
   4-amino-4-deoxychorismate → 4-Aminobenzoate + H+ + Pyruvate  (cytosol)
   Genes: WP_013254666.1

2. 1-deoxy-D-xylulose 5-phosphate synthase, EC 2.2.1.7
   Glyceraldehyde 3-phosphate + H+ + Pyruvate → CO2 + 1-deoxy-D-xylulose 5-phosphate  (cytosol)
   Genes: WP_013255446.1

3. 1-deoxy-D-xylulose reductoisomerase, EC 1.1.1.267
   1-deoxy-D-xylulose 5-phosphate + H+ + NADPH → 2-C-methyl-D-erythritol 4-phosphate + NADP+  (cytosol)
   Genes: WP_013255431.1

4. 2-C-methyl-D-erythritol 4-phosphate cytidylyltransferase, EC 2.7.7.60
   2-C-methyl-D-erythritol 4-phosphate + CTP + H+ → 4-(cytidine 5'-diphospho)-2-C-methyl-D-erythritol + Diphosphate  (cytosol)
   Genes: WP_013256653.1

5. 4-(cytidine 5'-diphospho)-2-C-methyl-D-erythritol kinase, EC 2.7.1.148
   4-(cytidine 5'-diphospho)-2-C-methyl-D-erythritol + ATP → 2-phospho-4-(cytidine 5'-diphospho)-2-C-methyl-D-erythritol + ADP + H+  (cytosol)
   Genes: WP_013254402.1

6. 2-C-methyl-D-erythritol 2,4-cyclodiphosphate synthase, EC 4.6.1.12
   2-phospho-4-(cytidine 5'-diphospho)-2-C-methyl-D-erythritol → 2-C-methyl-D-erythritol 2,4-cyclodiphosphate + CMP  (cytosol)
   Genes: WP_013256654.1

7. 2C-methyl-D-erythritol 2,4 cyclodiphosphate dehydratase
   2-C-methyl-D-erythritol 2,4-cyclodiphosphate + NADH → 1-hydroxy-2-methyl-2-(E)-butenyl 4-diphosphate + H2O + NAD+  (cytosol)
   Genes: WP_049784630.1

8. 1-hydroxy-2-methyl-2-(E)-butenyl 4-diphosphate reductase (dmpp), EC 1.17.1.2
   H+ + 1-hydroxy-2-methyl-2-(E)-butenyl 4-diphosphate + NADH → Dimethylallyl diphosphate + H2O + NAD+  (cytosol)
   Genes: WP_013254642.1

9. Dimethylallyltranstransferase, EC 2.5.1.1
   Dimethylallyl diphosphate + Isopentenyl diphosphate → Geranyl diphosphate + Diphosphate  (cytosol)
   Genes: WP_013252860.1 or WP_013254188.1

10. Geranyltranstransferase, EC 2.5.1.10
   Geranyl diphosphate + Isopentenyl diphosphate → Farnesyl diphosphate + Diphosphate  (cytosol)
   Genes: WP_013252860.1 or WP_013254188.1

11. Octaprenyl pyrophosphate synthase, EC 2.5.1.90
   Farnesyl diphosphate + 5 Isopentenyl diphosphate → All-trans-Octaprenyl diphosphate + 5 Diphosphate  (cytosol)
   Genes: WP_013254188.1

12. 1,4-dihydroxy-2-naphthoate octaprenyltransferase, EC 2.5.1.74
   1,4-Dihydroxy-2-naphthoate + H+ + All-trans-Octaprenyl diphosphate → 2-Demethylmenaquinol 8 + CO2 + Diphosphate  (cytosol)
   Genes: WP_013256596.1 and WP_013256597.1

13. Undecaprenyl diphosphate synthase, EC 2.5.1, 2.5.1.31, 2.5.1.
   Farnesyl diphosphate + 8 Isopentenyl diphosphate → 8 Diphosphate + Undecaprenyl diphosphate  (cytosol)
   Genes: WP_013255429.1

14. 1-hydroxy-2-methyl-2-(E)-butenyl 4-diphosphate reductase (ipdp), EC 1.17.1.2
   H+ + 1-hydroxy-2-methyl-2-(E)-butenyl 4-diphosphate + NADH → H2O + Isopentenyl diphosphate + NAD+  (cytosol)
   Genes: WP_013254642.1

15. Pyridoxine 5'-phosphate synthase
   1-deoxy-D-xylulose 5-phosphate + NAD+ + O-Phospho-4-hydroxy-L-threonine → CO2 + H+ + 2 H2O + NADH + Pyridoxine 5'-phosphate + Phosphate  (cytosol)
   Genes: WP_041866260.1

16. Pyridoxine 5-phosphate phosphatase, EC 3.1.3.74
   H2O + Pyridoxine 5'-phosphate → Phosphate + Pyridoxine  (cytosol)
   Genes: WP_013254438.1 or WP_013255283.1 or WP_013255790.1 or WP_095522525.1

17. Thiazole phosphate synthesis
   ATP + L-Cysteine + 1-deoxy-D-xylulose 5-phosphate + L-Tyrosine → 4-Methyl-5-(2-phosphoethyl)-thiazole + L-Alanine + AMP + CO2 + H+ + H2O + Diphosphate + 4-Hydroxy-benzyl alcohol  (cytosol)
   Genes: WP_013255962.1

18. Thiamine-phosphate diphosphorylase, EC 2.5.1.3
   2-Methyl-4-amino-5-hydroxymethylpyrimidine diphosphate + 4-Methyl-5-(2-phosphoethyl)-thiazole + H+ → Diphosphate + Thiamin monophosphate  (cytosol)
   Genes: WP_013253358.1 or WP_013253361.1

19. Thiamine-phosphate kinase, EC 2.7.4.16
   ATP + Thiamin monophosphate → ADP + Thiamine diphosphate  (cytosol)

20. Acidphosphatase, EC 3.1.3.2
   2 H2O + Thiamine diphosphate → H+ + 2 Phosphate + Thiamin  (cytosol)

21. S-adenosylmethione:2-demethylmenaquinone methyltransferase
   2-Demethylmenaquinone 8 + S-Adenosyl-L-methionine → S-Adenosyl-L-homocysteine + H+ + Menaquinone 8  (cytosol)
   Genes: WP_013253367.1 or WP_013255641.1

22. 4-amino-2-methyl-5-phosphomethylpyrimidine synthetase
   5-amino-1-(5-phospho-D-ribosyl)imidazole + H2O + NAD+ → 4-Amino-2-methyl-5-phosphomethylpyrimidine + 2 Formate + 3 H+ + NADH  (cytosol)

23. Phosphomethylpyrimidine kinase, EC 2.7.4.7
   4-Amino-2-methyl-5-phosphomethylpyrimidine + ATP → 2-Methyl-4-amino-5-hydroxymethylpyrimidine diphosphate + ADP  (cytosol)
   Genes: WP_013253361.1 or WP_013254866.1

24. 2-Methyl-4-amino-5-hydroxymethylpyrimidine diphosphatase
   2-Methyl-4-amino-5-hydroxymethylpyrimidine diphosphate + H2O → 4-Amino-2-methyl-5-phosphomethylpyrimidine + H+ + Phosphate  (cytosol)
   Genes: WP_013252958.1

25. 5-amino-6-(5-phosphoribosylamino)uracil reductase, EC 1.1.1.193
   5-Amino-6-(5'-phosphoribosylamino)uracil + H+ + NADPH → 5-Amino-6-(5'-phosphoribitylamino)uracil + NADP+  (cytosol)
   Genes: WP_013256051.1 and WP_013256053.1

26. Pyrimidine phosphatase, EC 3.1.3.-
   5-Amino-6-(5'-phosphoribitylamino)uracil + H2O → 4-(1-D-Ribitylamino)-5-aminouracil + Phosphate  (cytosol)
   Genes: WP_013256051.1 and WP_013256053.1

27. Riboflavin synthase, EC 2.5.1.78
   4-(1-D-Ribitylamino)-5-aminouracil + 3,4-dihydroxy-2-butanone 4-phosphate → 6,7-Dimethyl-8-(1-D-ribityl)lumazine + 2 H2O + Phosphate  (cytosol)
   Genes: WP_013256051.1 or WP_013256053.1 or (WP_013256051.1 and WP_013256053.1)

28. Riboflavin synthase, EC 2.5.1.9
   2 6,7-Dimethyl-8-(1-D-ribityl)lumazine → 4-(1-D-Ribitylamino)-5-aminouracil + Riboflavin  (cytosol)
   Genes: WP_013256051.1 or WP_013256053.1 or (WP_013256051.1 and WP_013256053.1)

29. Riboflavin kinase, EC 2.7.1.26
   ATP + Riboflavin → ADP + FMN + H+  (cytosol)
   Genes: WP_013254617.1

30. FMN adenylyltransferase, EC 2.7.7.2
   ATP + FMN + H+ → FAD + Diphosphate  (cytosol)
   Genes: WP_013254617.1

31. FMN reductase, EC 1.5.1.42
   FMN + H+ + NADH → Reduced FMN + NAD+  (cytosol)
   Genes: WP_041866159.1

32. Aspartate 1-decarboxylase, EC 4.1.1.15
   L-Aspartate + H+ → Beta-Alanine + CO2  (cytosol)
   Genes: WP_013254311.1

33. Pantothenate synthase, EC 6.3.2.1
   Beta-Alanine + ATP + (R)-Pantoate → AMP + H+ + (R)-Pantothenate + Diphosphate  (cytosol)
   Genes: WP_013254313.1

34. Pantothenate kinase, EC 2.7.1.33
   ATP + (R)-Pantothenate → D-4'-Phosphopantothenate + ADP + H+  (cytosol)
   Genes: WP_013254314.1 or WP_013254817.1

35. Phosphopantothenate-cysteine ligase, EC 6.3.2.5
   D-4'-Phosphopantothenate + CTP + L-Cysteine → N-((R)-4-Phosphopantothenoyl)-L-cysteine + CMP + H+ + Diphosphate  (cytosol)
   Genes: WP_013254310.1

36. Phosphopantothenoylcysteine decarboxylase, EC 4.1.1.36
   N-((R)-4-Phosphopantothenoyl)-L-cysteine + H+ → CO2 + Pantetheine 4'-phosphate  (cytosol)
   Genes: WP_013254310.1

37. Pantetheine-phosphate adenylyltransferase, EC 2.7.7.3
   ATP + H+ + Pantetheine 4'-phosphate → Dephospho-CoA + Diphosphate  (cytosol)
   Genes: WP_013254476.1

38. Dephospho-CoA kinase, EC 2.7.1.24
   ATP + Dephospho-CoA → ADP + CoA + H+  (cytosol)
   Genes: WP_013256220.1

39. Biotin synthase, EC 2.8.1.6
   Dethiobiotin + 2 Sulfur ⇌ Biotin + Hydrogen sulfide  (cytosol)
   Genes: WP_013255529.1

40. 3,4-Dihydroxy-2-butanone-4-phosphate synthase, EC 4.1.99.12
   D-Ribulose 5-phosphate → 3,4-dihydroxy-2-butanone 4-phosphate + Formate + H+  (cytosol)
   Genes: WP_013256052.1

41. Dihydrofolate synthase, EC 6.3.2.17
   ATP + Dihydropteroate + L-Glutamate → ADP + 7,8-Dihydrofolate + H+ + Phosphate  (cytosol)
   Genes: WP_013254849.1

42. Dihydrofolate reductase, EC 1.5.1.3
   7,8-Dihydrofolate + H+ + NADPH ⇌ NADP+ + 5,6,7,8-Tetrahydrofolate  (cytosol)

43. Erythrose 4-phosphate dehydrogenase, EC 1.2.1.72
   D-Erythrose 4-phosphate + H2O + NAD+ ⇌ 4-Phospho-D-erythronate + 2 H+ + NADH  (cytosol)
   Genes: WP_013255022.1

44. Erythronate 4-phosphate (4per) dehydrogenase, EC 1.1.1.290
   4-Phospho-D-erythronate + NAD+ ⇌ H+ + NADH + 2-Oxo-3-hydroxy-4-phosphobutanoate  (cytosol)
   Genes: WP_013253378.1

45. O-Phospho-4-hydroxy-L-threonine:2-oxoglutarate aminotransferase, EC 2.6.1.52
   L-Glutamate + 2-Oxo-3-hydroxy-4-phosphobutanoate ⇌ 2-Oxoglutarate + O-Phospho-4-hydroxy-L-threonine  (cytosol)
   Genes: WP_013254721.1

46. 4-Hydroxy-L-threonine synthase, EC 4.2.3.1
   H2O + O-Phospho-4-hydroxy-L-threonine → 4-Hydroxy-L-threonine + Phosphate  (cytosol)
   Genes: WP_013253481.1

47. 4-Hydroxy-L-threonine kinase, EC 2.7.1
   4-Hydroxy-L-threonine + ATP → ADP + H+ + O-Phospho-4-hydroxy-L-threonine  (cytosol)

48. GDP diphosphokinase, EC 2.7.6.5
   ATP + GDP → AMP + H+ + Guanosine 3',5'-bis(diphosphate)  (cytosol)
   Genes: WP_013255607.1

49. Guanosine-3',5'-bis(diphosphate) 3'-diphosphatase, EC 3.1.7.2
   H2O + Guanosine 3',5'-bis(diphosphate) → GDP + Diphosphate  (cytosol)
   Genes: WP_013255607.1 or WP_041866045.1

50. Glutathione oxidoreductase, EC 1.8.1.7
   Oxidized glutathione + H+ + NADPH ⇌ 2 Reduced glutathione + NADP+  (cytosol)

51. GTP cyclohydrolase I, EC 3.5.4.16
   GTP + H2O → 2-Amino-4-hydroxy-6-(erythro-1,2,3-trihydroxypropyl)dihydropteridine triphosphate + Formate + H+  (cytosol)

52. Dihydroneopterin triphosphate pyrophosphatase, EC 3.6.1.67
   2-Amino-4-hydroxy-6-(erythro-1,2,3-trihydroxypropyl)dihydropteridine triphosphate + H2O → Dihydroneopterin monophosphate + H+ + Diphosphate  (cytosol)
   Genes: WP_013252723.1 or WP_013253244.1 or WP_013253455.1 or WP_013255192.1 or WP_013255653.1

53. Dihydroneopterin monophosphate dephosphorylase, EC 3.6.1.-
   Dihydroneopterin monophosphate + H2O → Dihydroneopterin + Phosphate  (cytosol)
   Genes: WP_013253455.1 or WP_013255532.1 or WP_013255653.1

54. GTP diphosphokinase, EC 2.7.6.5
   ATP + GTP → AMP + Guanosine 3'-diphosphate 5'-triphosphate + H+  (cytosol)
   Genes: WP_013253151.1 or WP_013255607.1

55. Guanosine 3'-diphosphate 5'-triphosphate 3'-diphosphatase, EC 3.1.7.2
   Guanosine 3'-diphosphate 5'-triphosphate + H2O → GTP + Diphosphate  (cytosol)
   Genes: WP_013255607.1 or WP_041866045.1

56. Hydroxyethylthiazole kinase, EC 2.7.1.50
   4-Methyl-5-(2-hydroxyethyl)-thiazole + ATP → 4-Methyl-5-(2-phosphoethyl)-thiazole + ADP + H+  (cytosol)
   Genes: WP_013253359.1

57. Hydroxymethylpyrimidine kinase (ATP), EC 2.7.1.49
   4-Amino-5-hydroxymethyl-2-methylpyrimidine + ATP → 4-Amino-2-methyl-5-phosphomethylpyrimidine + ADP + H+  (cytosol)
   Genes: WP_013253361.1 or WP_013254866.1

58. Lipoate-ATP adenylate transferase, EC 2.7.7.63
   ATP + Lipoate → Lipoyl-AMP + Diphosphate  (cytosol)
   Genes: WP_013256649.1

59. Lipoyl-adenylate protein ligase
   Lipoyl-AMP → AMP + Lipoate (protein bound)  (cytosol)
   Genes: WP_013256649.1

60. 3-methyl-2-oxobutanoate hydroxymethyltransferase, EC 2.1.2.11
   3-Methyl-2-oxobutanoate + H2O + 5,10-Methylenetetrahydrofolate → 2-Dehydropantoate + 5,6,7,8-Tetrahydrofolate  (cytosol)
   Genes: WP_013254312.1

61. 2-dehydropantoate 2-reductase, EC 1.1.1.169
   2-Dehydropantoate + H+ + NADPH → NADP+ + (R)-Pantoate  (cytosol)
   Genes: WP_013253097.1 or WP_013254197.1 or WP_013256638.1

62. NAD diphosphatase, EC 3.6.1.9
   H2O + NAD+ → AMP + 2 H+ + NMN  (cytosol)
   Genes: WP_013253927.1

63. Nicotinamide-nucleotide adenylyltransferase, EC 2.7.7.18
   ATP + H+ + NMN → NAD+ + Diphosphate  (cytosol)
   Genes: WP_013253720.1

64. NAD kinase, EC 2.7.1.23
   ATP + NAD+ → ADP + H+ + NADP+  (cytosol)
   Genes: WP_013254125.1

65. Nicotinamidase, EC 3.5.1.19
   H2O + Nicotinamide → Nicotinate + Ammonium  (cytosol)
   Genes: WP_013254016.1

66. Nicotinic acid mononucleotide pyrophosphorylase, EC 6.3.4.21
   ATP + H2O + Nicotinate + 5-Phospho-alpha-D-ribose 1-diphosphate → ADP + Nicotinate D-ribonucleotide + Phosphate + Diphosphate  (cytosol)
   Genes: WP_013255468.1

67. Naphthoate synthase, EC 4.1.3.36
   O-Succinylbenzoyl-CoA → CoA + 1,4-Dihydroxy-2-naphthoate  (cytosol)

68. Octanoate non-lipoylated apo domain ligase
   ATP + H+ + Octanoate (n-C8:0) → AMP + Octanoate (protein bound) + Diphosphate  (cytosol)
   Genes: WP_013256649.1

69. Lipoate synthase
   [4Fe-4S] iron-sulfur cluster + 2 S-Adenosyl-L-methionine + H+ + NAD+ + Octanoate (protein bound) → [2Fe-2S] iron-sulfur cluster + 2 5'-Deoxyadenosine + 2 Fe2+ + Lipoate (protein bound) + 2 L-Methionine + NADH  (cytosol)

70. Biotin synthase
   [2Fe-2S] iron-sulfur cluster + S-Adenosyl-L-methionine + Dethiobiotin → [2Fe-1S] desulfurated iron-sulfur cluster + Biotin + 5'-Deoxyadenosine + H+ + L-Methionine  (cytosol)

71. ISC [2Fe-2S] regeneration
   [2Fe-1S] desulfurated iron-sulfur cluster + IscS with bound sulfur + IscU scaffold protein → 4 H+ + IscS sulfur acceptor protein + IscU with bound [2Fe-2S] cluster  (cytosol)
   Genes: (WP_013254490.1 and WP_013255726.1) or (WP_013255726.1 and WP_013255727.1)

72. ISC Cysteine desulfuration
   L-Cysteine + IscS sulfur acceptor protein → L-Alanine + IscS with bound sulfur  (cytosol)
   Genes: WP_013254490.1 or WP_013255727.1

73. ISC [2Fe-2S] Synthesis II
   FADH2 + 2 Fe2+ + 2 IscS with bound sulfur + IscU with bound [2Fe-2S] cluster → FAD + 6 H+ + 2 IscS sulfur acceptor protein + IscU with two bound [2Fe-2S] clusters  (cytosol)
   Genes: (WP_013254490.1 and WP_013255726.1) or (WP_013255726.1 and WP_013255727.1)

74. ISC [4Fe-4S] Reduction
   FADH2 + 2 H+ + IscU with two bound [2Fe-2S] clusters → FAD + IscU with bound [4Fe-4S] cluster  (cytosol)
   Genes: (WP_013254490.1 and WP_013255726.1) or (WP_013255726.1 and WP_013255727.1)

75. ISC [4Fe-4S] Transfer
   4 H+ + IscU with bound [4Fe-4S] cluster → [4Fe-4S] iron-sulfur cluster + IscU scaffold protein  (cytosol)
   Genes: (WP_013254490.1 and WP_013255726.1) or (WP_013255726.1 and WP_013255727.1)

76. ISC [2Fe-2S] Transfer
   4 H+ + IscU with bound [2Fe-2S] cluster → [2Fe-2S] iron-sulfur cluster + IscU scaffold protein  (cytosol)
   Genes: (WP_013254490.1 and WP_013255726.1) or (WP_013255726.1 and WP_013255727.1)

77. 5'-deoxyadenosine nuclosidase
   5'-Deoxyadenosine + H2O → 5'-deoxyribose + Adenine  (cytosol)

78. Ribosylnicotinamide kinase, EC 2.7.1.22
   ATP + N Ribosylnicotinamide C11H15N2O5 → ADP + H+ + NMN  (cytosol)
   Genes: WP_013253720.1

79. Hypothetical enyme, EC 3.1.3.74
   H2O + Pyridoxamine 5'-phosphate → Phosphate + Pyridoxamine  (cytosol)
   Genes: WP_013255790.1 or WP_095522525.1

80. Pyridoxamine kinase, EC 2.7.1.35
   ATP + Pyridoxamine → ADP + H+ + Pyridoxamine 5'-phosphate  (cytosol)